D-alanine biosynthesis in Paraburkholderia monticola

Class: Amino-acid biosynthesis. Proteins placed by automatic annotation (unreviewed entries).

Sub-pathway: D-alanine from L-alanine
Step 1 of 1: alanine racemase (EC 5.1.1.1). Genes: CI15_18325 (A0A149PND6)
  L-alanine = D-alanine [RHEA:20249]
